Protein translocation > nucleus > nucleocytoplasmic transport > nuclear pore complex (NPC) > cytoplasmic filaments
Petunia axillaris, MapMan bin assignment (PLAZA 5.0)

Identifier: 23.5.1.1.7
Parent bin: Protein translocation > nucleus > nucleocytoplasmic transport > nuclear pore complex (NPC)
Child terms with annotated genes: Protein translocation > nucleus > nucleocytoplasmic transport > nuclear pore complex (NPC) > cytoplasmic filaments > nucleoporin (NUP214) (2); Protein translocation > nucleus > nucleocytoplasmic transport > nuclear pore complex (NPC) > cytoplasmic filaments > nucleoporin (CG1) (1)

Protein translocation > nucleus > nucleocytoplasmic transport > nuclear pore complex (NPC) > cytoplasmic filaments > nucleoporin (NUP214) (2):
Peaxi162Scf00186g00168 Peaxi162Scf00186g01612

Protein translocation > nucleus > nucleocytoplasmic transport > nuclear pore complex (NPC) > cytoplasmic filaments > nucleoporin (CG1) (1):
Peaxi162Scf00047g02450
